FAD biosynthesis in Rhinopithecus bieti

Class: Cofactor biosynthesis. Proteins placed by automatic annotation (unreviewed entries).

Sub-pathway: FAD from FMN
Step 1 of 1: FAD synthase (EC 2.7.7.2). Genes: ENSRBIG00000030303.1 (A0A2K6KN01)
  FMN + ATP + H(+) = FAD + diphosphate [RHEA:17237]
